LOC694600
Organism: Macaca mulatta

Receptors in cell-cell communication lists:
- NKG2D: listed by ConnectomeDB2025; inferred from the human pair; PMID 11239445, 19424970, 19658097